Organism: Mus musculus (translated from human by orthology)

Regulation collected from pathway and interaction resources:
- Atm (Serine-protein kinase ATM) acts on [this gene product] [SPIKE; PMID 17525332]
- Kctd10 inhibits [this gene product] [SIGNOR; PMID 30404837]
- Ar (Androgen receptor) regulates transcription of [this gene product] [HTRIdb; PMID 20610535]
- Binding partners, no direction known: Ccp110 [HINT, IntAct, SPIKE; PMID 17719545, 18694559, 21620453, 22441691, 24421332, 35709258, 24981860]; Kif24 [HINT, IntAct; PMID 21620453, 24421332, 26496610, 33961781]

Target: Cep97
Identifier: Q9CZ62
Protein name: Centrosomal protein of 97 kDa